A KEGG organism pathway
Organism: Corynebacterium macginleyi (Prokaryotes > Bacteria > Actinomycetota > Corynebacterium)
Projected from a reference pathway through KEGG orthologs, so not all of it need apply to this organism.

Reactions:
- Phosphatidate => CDP-diacylglycerol. CTP + Phosphatidate <=> Diphosphate + CDP-diacylglycerol (R01799, EC 2.7.7.41). Catalysed by phosphatidate cytidylyltransferase: GWO64_004780.
- sn-Glycero-3-phosphocholine => sn-Glycerol 3-phosphate + Choline. sn-Glycero-3-phosphocholine + H2O <=> Choline + sn-Glycerol 3-phosphate (R01030, EC 3.1.4.46). Catalysed by glycerophosphoryl diester phosphodiesterase: GWO64_011435.
- sn-Glycerol 3-phosphate <=> Glycerone phosphate. sn-Glycerol 3-phosphate + NAD+ <=> Glycerone phosphate + NADH + H+ (R00842, EC 1.1.1.94). Catalysed by glycerol-3-phosphate dehydrogenase (NAD(P)+): GWO64_006815.
- 1-Acyl-sn-glycerol 3-phosphate => Phosphatidate. Phosphatidate + CoA <=> 1-Acyl-sn-glycerol 3-phosphate + Acyl-CoA (R02241, EC 2.3.1.51). Catalysed by 1-acyl-sn-glycerol-3-phosphate acyltransferase: GWO64_004170.
- sn-Glycerol 3-phosphate <=> Glycerone phosphate. sn-Glycerol 3-phosphate + NADP+ <=> Glycerone phosphate + NADPH + H+ (R00844, EC 1.1.1.94). Catalysed by glycerol-3-phosphate dehydrogenase (NAD(P)+): GWO64_006815.
- sn-Glycerol 3-phosphate <=> Glycerone phosphate. sn-Glycerol 3-phosphate + FAD <=> Glycerone phosphate + FADH2 (R00848, EC 1.1.5.3). Catalysed by glycerol-3-phosphate dehydrogenase: GWO64_011375.
- sn-Glycero-3-phosphoethanolamine => Ethanolamine + sn-Glycerol 3-phosphate. sn-Glycero-3-phosphoethanolamine + H2O <=> Ethanolamine + sn-Glycerol 3-phosphate (R01470, EC 3.1.4.46). Catalysed by glycerophosphoryl diester phosphodiesterase: GWO64_011435.
- CDP-diacylglycerol => Phosphatidylglycerophosphate. CDP-diacylglycerol + sn-Glycerol 3-phosphate <=> CMP + Phosphatidylglycerophosphate (R01801, EC 2.7.8.5). Catalysed by CDP-diacylglycerol---glycerol-3-phosphate 3-phosphatidyltransferase: pgsA (GWO64_005010).
- Phosphatidylglycerol => Cardiolipin. 2 Phosphatidylglycerol <=> Cardiolipin + Glycerol (R07390, EC 2.7.8.-). Catalysed by cardiolipin synthase A/B: cls (GWO64_010705).

This pathway is Glycerophospholipid metabolism - Corynebacterium macginleyi.
KEGG pathway cmf00564
Class: Metabolism > Lipid metabolism
